Organism: Roseicitreum antarcticum. Proteins placed by automatic annotation (unreviewed entries).

Sub-pathway: D-ribose 5-phosphate from D-ribulose 5-phosphate (non-oxidative stage)
Step 1 of 1: ribose-5-phosphate isomerase (EC 5.3.1.6). Genes: rpiA (SAMN04488238_101588, A0A1H2SF93)
  aldehydo-D-ribose 5-phosphate = D-ribulose 5-phosphate [RHEA:14657]

Sub-pathway: D-glyceraldehyde 3-phosphate and beta-D-fructose 6-phosphate from D-ribose 5-phosphate and D-xylulose 5-phosphate (non-oxidative stage)
Step 2 of 3: transaldolase (EC 2.2.1.2). Genes: tal (SAMN04488238_10765, A0A1H3AN49)
  D-sedoheptulose 7-phosphate + D-glyceraldehyde 3-phosphate = D-erythrose 4-phosphate + beta-D-fructose 6-phosphate [RHEA:17053]

Sub-pathway: D-ribulose 5-phosphate from D-glucose 6-phosphate (oxidative stage)
Step 1 of 3: glucose-6-phosphate dehydrogenase (NADP(+)) (EC 1.1.1.49); glucose-6-phosphate dehydrogenase [NAD(P)(+)] (EC 1.1.1.363). Genes: zwf (SAMN04488238_10843, A0A1H3BG99)
  D-glucose 6-phosphate + NADP(+) = 6-phospho-D-glucono-1,5-lactone + NADPH + H(+) [RHEA:15841]
Step 2 of 3: 6-phosphogluconolactonase (EC 3.1.1.31). Genes: pgl (SAMN04488238_10842, A0A1H3BGK3)
  6-phospho-D-glucono-1,5-lactone + H2O = 6-phospho-D-gluconate + H(+) [RHEA:12556]

Pathway: pentose phosphate pathway (carbohydrate degradation) in Roseicitreum antarcticum.
